Heme A biosynthesis in Alteraurantiacibacter aestuarii

Class: Porphyrin-containing compound metabolism. Proteins placed by automatic annotation (unreviewed entries).

Sub-pathway: heme A from heme O
Step 1 of 1: heme a synthase (EC 1.17.99.9). Genes: ctaA (GRI32_07430, A0A844ZSJ9)
  Fe(II)-heme o + 2 A + H2O = Fe(II)-heme a + 2 AH2 [RHEA:63388]
